Pathway: Glycine, serine and threonine metabolism - Sciurus vulgaris (Eurasian red squirrel)
KEGG pathway svul00260
Organism: Sciurus vulgaris (Eurasian red squirrel)
Projected from a reference pathway through KEGG orthologs, so not all of it need apply to this organism.
Only part of this genome's gene assignments is listed here.
Class: Metabolism > Amino acid metabolism

Serine is derived from 3-phospho-D-glycerate, an intermediate of glycolysis, and glycine is derived from serine. Threonine is an essential amino acid, which animals cannot synthesize. In bacteria and plants, threonine is derived from aspartate.

## Creatine pathway (module M00047, complete in this genome)
Step 1: L-Arginine => Guanidinoacetate. L-Arginine + Glycine <=> L-Ornithine + Guanidinoacetate (R00565, EC 2.1.4.1). Catalysed by glycine amidinotransferase: GATM (306655612).
Step 2: Guanidinoacetate => Creatine. S-Adenosyl-L-methionine + Guanidinoacetate <=> S-Adenosyl-L-homocysteine + Creatine (R01883, EC 2.1.1.2). Catalysed by guanidinoacetate N-methyltransferase: GAMT (306646290).
Step 3: Creatine => Phosphocreatine. ATP + Creatine <=> ADP + Phosphocreatine (R01881, EC 2.7.3.2). Catalysed by creatine kinase: ACX6B4_014572 (306652140), CKB (306655542), ACX6B4_021025 (306658593), CKMT2 (306663849).
Step 4: Phosphocreatine => Creatinine. Phosphocreatine <=> Creatinine + Orthophosphate (R07420). Non-enzymatic.

## Betaine metabolism, animals, betaine => glycine (module M00974, complete in this genome)
Step 1: Betaine => N,N-Dimethylglycine. Betaine + L-Homocysteine <=> N,N-Dimethylglycine + L-Methionine (R02821, EC 2.1.1.5). Catalysed by betaine-homocysteine S-methyltransferase: BHMT (306663181).
Step 2: N,N-Dimethylglycine => Sarcosine. Reaction R01565.
Step 3: Sarcosine => Glycine. Sarcosine + Tetrahydrofolate + Electron-transferring flavoprotein <=> Glycine + 5,10-Methylenetetrahydrofolate + Reduced electron-transferring flavoprotein (R00611, EC 1.5.8.3). Catalysed by sarcosine dehydrogenase: SARDH (306644704).

## Serine biosynthesis, glycerate-3P => serine (module M00020, partly present)
Step 1: 3-Phospho-D-glycerate <=> 3-Phosphonooxypyruvate. 3-Phospho-D-glycerate + NAD+ <=> 3-Phosphonooxypyruvate + NADH + H+ (R01513, EC 1.1.1.95). Catalysed by D-3-phosphoglycerate dehydrogenase / 2-oxoglutarate reductase: PHGDH (306637848).
Step 2: 3-Phosphonooxypyruvate <=> O-Phospho-L-serine. Reaction R04173.
Step 3: O-Phospho-L-serine => L-Serine. O-Phospho-L-serine + H2O <=> L-Serine + Orthophosphate (R00582, EC 3.1.3.3). Catalysed by phosphoserine phosphatase: PSPH (306649343).

## Glycine cleavage system (module M00621, partly present)
Step 1: Glycine + Lipoylprotein => [Protein]-S8-aminomethyldihydrolipoyllysine + CO2. Reaction R03425.
Step 2: [Protein]-S8-aminomethyldihydrolipoyllysine + Tetrahydrofolate <=> Dihydrolipoylprotein + 5,10-Methylenetetrahydrofolate + Ammonia (R04125, EC 2.1.2.10). Catalysed by glycine cleavage system T protein (aminomethyltransferase): AMT (306670699).
Step 3: Dihydrolipoylprotein => Lipoylprotein. Dihydrolipoylprotein + NAD+ <=> Lipoylprotein + NADH + H+ (R03815, EC 1.8.1.4). Catalysed by dihydrolipoyl dehydrogenase: DLD (306667415).
Step 4: From the substrate of step 2: Glycine + Tetrahydrofolate => Ammonia + 5,10-Methylenetetrahydrofolate. Glycine + Tetrahydrofolate + NAD+ <=> 5,10-Methylenetetrahydrofolate + Ammonia + CO2 + NADH + H+ (R01221, EC 1.4.1.27). Catalysed by dihydrolipoyl dehydrogenase: DLD; glycine cleavage system T protein (aminomethyltransferase): AMT.

## Further reactions
  Sarcosine => Glycine. Sarcosine + H2O + Oxygen <=> Glycine + Formaldehyde + Hydrogen peroxide (R00610, EC 1.5.3.1). Catalysed by sarcosine oxidase / L-pipecolate oxidase: PIPOX (306656053).
  L-Serine + L-Homocysteine => L-Cystathionine. L-Serine + L-Homocysteine <=> L-Cystathionine + H2O (R01290, EC 4.2.1.22). Catalysed by cystathionine beta-synthase: CBS (306637846).
  Choline => Betaine aldehyde. Choline + Acceptor <=> Betaine aldehyde + Reduced acceptor (R01025, EC 1.1.99.1). Catalysed by choline dehydrogenase: CHDH (306646894).
  L-Threonine <=> Glycine. L-Threonine <=> Glycine + Acetaldehyde (R00751, EC 4.1.2.48). Catalysed by threonine aldolase: ACX6B4_020041 (306657609).
  Aminoacetone => Methylglyoxal. Aminoacetone + H2O + Oxygen <=> Methylglyoxal + Ammonia + Hydrogen peroxide (R02529, EC 1.4.3.21). Catalysed by primary-amine oxidase: ACX6B4_019265 (306656833), ACX6B4_020162 (306657730), AOC2 (306657731).
  Glycine <=> Glyoxylate. Glycine + 2-Oxoglutarate <=> Glyoxylate + L-Glutamate (R00372, EC 2.6.1.44). Catalysed by alanine-glyoxylate transaminase / (R)-3-amino-2-methylpropionate-pyruvate transaminase: AGXT2 (306664711); alanine-glyoxylate transaminase / serine-glyoxylate transaminase / serine-pyruvate transaminase: AGXT (306658425).
  Glycine <=> L-Allothreonine. L-Allothreonine <=> Glycine + Acetaldehyde (R06171, EC 4.1.2.48). Catalysed by threonine aldolase: ACX6B4_020041.
  L-Threonine => L-2-Amino-3-oxobutanoic acid. L-Threonine + NAD+ <=> L-2-Amino-3-oxobutanoic acid + NADH + H+ (R01465, EC 1.1.1.103). Catalysed by threonine 3-dehydrogenase: ACX6B4_023674 (306661242).
  L-Serine <=> Hydroxypyruvate. L-Serine + Pyruvate <=> Hydroxypyruvate + L-Alanine (R00585, EC 2.6.1.51). Catalysed by alanine-glyoxylate transaminase / serine-glyoxylate transaminase / serine-pyruvate transaminase: AGXT.
  L-Serine <=> Glycine. L-Serine + Glyoxylate <=> Hydroxypyruvate + Glycine (R00588, EC 2.6.1.45). Catalysed by alanine-glyoxylate transaminase / serine-glyoxylate transaminase / serine-pyruvate transaminase: AGXT.
  L-Serine <=> D-Serine (R00589, EC 5.1.1.18). Catalysed by serine racemase: SRR (306656060).
  L-Serine => L-Cysteine. L-Serine + Hydrogen sulfide <=> L-Cysteine + H2O (R00891, EC 4.2.1.22). Catalysed by cystathionine beta-synthase: CBS.
  D-Glycerate <=> Hydroxypyruvate. D-Glycerate + NAD+ <=> Hydroxypyruvate + NADH + H+ (R01388, EC 1.1.1.81). Catalysed by glyoxylate/hydroxypyruvate reductase: GRHPR (306645624).
  D-Glycerate <=> Hydroxypyruvate. D-Glycerate + NADP+ <=> Hydroxypyruvate + NADPH + H+ (R01392, EC 1.1.1.79, 1.1.1.81). Catalysed by glyoxylate/hydroxypyruvate reductase: GRHPR.
  D-Glycerate => 2-Phospho-D-glycerate. D-Glycerate + ATP <=> 2-Phospho-D-glycerate + ADP (R08572, EC 2.7.1.165). Catalysed by glycerate 2-kinase: GLYCTK (306638147).
  2-Phospho-D-glycerate <=> 3-Phospho-D-glycerate (R01518, EC 5.4.2.11). Catalysed by 2,3-bisphosphoglycerate-dependent phosphoglycerate mutase: PGAM1 (306659958), PGAM2 (306667893); bisphosphoglycerate/phosphoglycerate mutase: ACX6B4_026946 (306664514), BPGM (306667521).

## Modules complete in this genome
  Creatine pathway (M00047)
  Betaine metabolism, animals, betaine => glycine (M00974)
